A KEGG organism pathway
Organism: Solanum stenotomum (Eukaryotes > Plants > Eudicots > Nightshade family)
Projected from a reference pathway through KEGG orthologs, so not all of it need apply to this organism.

Interactions and regulation (reference wiring, genes placed by orthology)
125875539 [YKT6] activates the complex of 125859316 [VTI1]/125866561 [VTI1] + 125862550 [SYP5]/125866269 [SYP5]/125875663 [SYP5].
125849152 [SFT1]/125854536 [SFT1] activates the complex of 125875539 [YKT6] + 125845398 [GOSR1]/125874509 [GOSR1] + 125841562 [STX5]/125853074 [STX5]/125878022 [STX5].
125870340 [BET1]/125871569 [BET1]/125874747 [BET1] activates the complex of 125858049 [SEC22] group (125858049 [SEC22], 125860549 [SEC22], 125861745 [SEC22], 125872499 [SEC22]) + 125867646 [GOSR2]/125877227 [GOSR2] + 125841562 [STX5]/125853074 [STX5]/125878022 [STX5].
125858049 [SEC22] group activates the complex of 125851244 [SEC20] + 125848048 [USE1]/125849335 [USE1] + 125850752 [STX18]/125860249 [STX18].

Genes
125841644: syntaxin-112-like [K08486]
125848458: syntaxin-112 [K08486]
125863324: syntaxin-124-like [K08486]
125864594: syntaxin-121-like [K08486]
125864939: syntaxin-132-like [K08486]
125865749: syntaxin-124-like [K08486]
125873504: syntaxin-132-like [K08486]
125875121: syntaxin-related protein KNOLLE [K08486]
125875565: syntaxin-132-like isoform X1 [K08486]
125876417: syntaxin-121-like [K08486]
125851326: syntaxin-43-like [K08489]
125871600: tlg2p-like protein a [K08489]
125841562: syntaxin-32-like [K08490]
125853074: syntaxin-32-like isoform X1 [K08490]
125878022: syntaxin-31 [K08490]
125850752: syntaxin-81-like [K08492]
125860249: syntaxin-81-like [K08492]
125859316: vesicle transport v-SNARE 13-like [K08493]
125866561: vesicle transport v-SNARE 12-like [K08493]
125845398: Golgi SNAP receptor complex member 1-2 [K08495]
125874509: Golgi SNAP receptor complex member 1-1 [K08495]
125867646: membrin-11-like [K08496]
125877227: membrin-11-like [K08496]
125851244: uncharacterized protein LOC125851244 [K08497]
125863018: syntaxin-61 [K08500]
125862550: syntaxin-52-like isoform X1 [K08503]
125866269: syntaxin-51-like [K08503]
125875663: syntaxin-51-like isoform X1 [K08503]
125870340: bet1-like SNARE 1-1 isoform X1 [K08504]
125871569: bet1-like SNARE 1-2 [K08504]
125874747: bet1-like SNARE 1-1 isoform X1 [K08504]
125849152: bet1-like protein At4g14600 [K08505]
125854536: bet1-like protein At4g14600 [K08505]
125843702: syntaxin-71-like [K08506]
125855743: syntaxin-71-like [K08506]
125864819: syntaxin-71-like [K08506]
125848048: uncharacterized protein LOC125848048 isoform X1 [K08507]
125849335: uncharacterized protein LOC125849335 isoform X1 [K08507]
125845366: vesicle-associated membrane protein 727 [K08515]
125847929: vesicle-associated membrane protein 721-like [K08515]
125853834: vesicle-associated membrane protein 724 [K08515]
125861933: putative vesicle-associated membrane protein 726 [K08515]
125870409: putative vesicle-associated membrane protein 726 [K08515]
125871465: vesicle-associated membrane protein 722 [K08515]
125872064: vesicle-associated membrane protein 714 [K08515]
125872727: vesicle-associated membrane protein 711-like [K08515]
125874324: vesicle-associated membrane protein 721-like [K08515]
125875539: VAMP-like protein YKT61 [K08516]
125858049: 25.3 kDa vesicle transport protein [K08517]
125860549: 25.3 kDa vesicle transport protein-like [K08517]
125861745: 25.3 kDa vesicle transport protein-like [K08517]
125872499: 25.3 kDa vesicle transport protein [K08517]

Name of this pathway: SNARE interactions in vesicular transport - Solanum stenotomum
KEGG pathway sstn04130
Class: Genetic Information Processing > Folding, sorting and degradation
